L-histidine degradation into L-glutamate in Micromonospora parathelypteridis

Class: Amino-acid degradation. Proteins placed by automatic annotation (unreviewed entries).

Sub-pathway: N-formimidoyl-L-glutamate from L-histidine
Step 1 of 3: histidine ammonia-lyase (EC 4.3.1.3). Genes: HNR20_003889 (A0A840VZU7)
  L-histidine = trans-urocanate + NH4(+) [RHEA:21232]
Step 2 of 3: urocanate hydratase (EC 4.2.1.49). Genes: hutU (HNR20_003893, A0A840W2J7)
  4-imidazolone-5-propanoate = trans-urocanate + H2O [RHEA:13101]
Step 3 of 3: imidazolonepropionase (EC 3.5.2.7). Genes: hutI (HNR20_003890, A0A840VRR2)
  4-imidazolone-5-propanoate + H2O = N-formimidoyl-L-glutamate [RHEA:23660]
